ErbB signaling pathway - Echinops telfairi (small Madagascar hedgehog)
KEGG pathway etf04012
Organism: Echinops telfairi (small Madagascar hedgehog) (Eukaryotes > Animals > Mammals > other Eutheria)
Projected from a reference pathway through KEGG orthologs, so not all of it need apply to this organism.
Class: Environmental Information Processing > Signal transduction

## Interactions and regulation (reference wiring, genes placed by orthology)
- Key: -> activation, -| inhibition, => induced expression, =| repressed expression, --- binding, -+- dissociation, ..> indirect effect, -/- lost interaction, ... state change.
- EGF -> EGFR
- EGFR -> PLCG1/PLCG2; 101661325 [STAT5A]/101661010 [STAT5B]; CRK/CRKL; SHC1 group (SHC1, SHC2, SHC3, SHC4) (phosphorylation)
- EGFR -> SRC; GRB2
- PLCG1/PLCG2 is linked to CAMK2B group (CAMK2B, CAMK2G, CAMK2D, CAMK2A) via D-myo-Inositol 1,4,5-trisphosphate
- PLCG1/PLCG2 is linked to PRKCA/PRKCB/PRKCG via Diacylglycerol
- SRC -> PTK2 (phosphorylation)
- CRK/CRKL -> ABL1/ABL2
- SHC1 group -> GRB2
- GRB2 -> SOS2/SOS1
- SOS2/SOS1 -> HRAS group (HRAS, KRAS, NRAS, 101649328 [NRAS])
- HRAS group -> BRAF/RAF1/ARAF
- BRAF/RAF1/ARAF -> MAP2K1/MAP2K2 (phosphorylation)
- MAP2K1/MAP2K2 -> MAPK3/MAPK1 (phosphorylation)
- MAPK3/MAPK1 -> MYC; ELK1 (phosphorylation)
- GRB2 -> GAB1
- GAB1 -> PIK3CD group (PIK3CD, PIK3CA, PIK3CB, PIK3R1, PIK3R2, 101657368 [PIK3R1_2_3])
- PIK3CD group is linked to AKT2/AKT1/AKT3 via Phosphatidylinositol-3,4,5-trisphosphate
- AKT2/AKT1/AKT3 -> MTOR (phosphorylation)
- AKT2/AKT1/AKT3 -| BAD; GSK3B; CDKN1B; CDKN1A (phosphorylation)
- MTOR -> RPS6KB2/RPS6KB1 (phosphorylation)
- MTOR -| EIF4EBP1/101645648 [EIF4EBP1] (phosphorylation)
- EGFR -> PLCG1/PLCG2; CBL/CBLB; 101661325 [STAT5A]/101661010 [STAT5B]; CRK/CRKL (phosphorylation)
- EGFR -> SRC; GRB2
- EGFR ..> NCK1
- NCK1 -> PAK1 group (PAK1, PAK2, PAK3, PAK4, PAK5, 101658717 [PAK6])
- PAK1 group ..> MAP2K4/MAP2K7
- MAP2K4/MAP2K7 -> MAPK8/MAPK9/MAPK10 (phosphorylation)
- MAPK8/MAPK9/MAPK10 -> JUN; ELK1 (phosphorylation)
- TGFA -> EGFR
- AREG -> EGFR
- BTC -> EGFR; ERBB4
- ERBB4 -> SHC1 group (phosphorylation)
- ERBB4 -> GRB2; PIK3CD group
- ERBB4 -> 101661325 [STAT5A]/101661010 [STAT5B] (phosphorylation)
- HBEGF -> EGFR; ERBB4
- EREG -> EGFR; ERBB4
- ERBB2 -> SHC1 group (phosphorylation)
- ERBB2 -> GRB2
- NRG1 -> ERBB3; ERBB4
- ERBB3 -> PIK3CD group
- NRG2 -> ERBB3; ERBB4
- the complex of ERBB3 + ERBB2 -> SHC1 group (phosphorylation)
- the complex of ERBB3 + ERBB2 -> GRB2
- NRG3 -> ERBB4
- the complex of ERBB4 + ERBB2 -> SHC1 group (phosphorylation)
- the complex of ERBB4 + ERBB2 -> GRB2; PIK3CD group

## Genes
- PIK3CD (101640675): phosphatidylinositol 4,5-bisphosphate 3-kinase catalytic subunit delta isoform [K00922; EC 2.7.1.153]
- PIK3CA (101641853): phosphatidylinositol 4,5-bisphosphate 3-kinase catalytic subunit alpha isoform [K00922; EC 2.7.1.153]
- PIK3CB (101654217): phosphatidylinositol 4,5-bisphosphate 3-kinase catalytic subunit beta isoform [K00922; EC 2.7.1.153]
- PLCG1 (101651012): 1-phosphatidylinositol 4,5-bisphosphate phosphodiesterase gamma-1 [K01116; EC 3.1.4.11]
- BAD (101658729): bcl2-associated agonist of cell death [K02158]
- PIK3R1 (101655654): phosphatidylinositol 3-kinase regulatory subunit alpha isoform X1 [K02649]
- 101657368: phosphoinositide-3-kinase regulatory subunit alpha/beta/delta [K02649]
- PIK3R2 (101659995): phosphatidylinositol 3-kinase regulatory subunit beta [K02649]
- PRKCA (101638289): protein kinase C alpha type [K02677; EC 2.7.11.13]
- HRAS (101663997): GTPase HRas isoform X1 [K02833]
- GSK3B (101657537): glycogen synthase kinase-3 beta isoform X1 [K03083; EC 2.7.11.26]
- SOS2 (101646109): son of sevenless homolog 2 [K03099]
- SOS1 (101649001): son of sevenless homolog 1 isoform X1 [K03099]
- EGF (101645300): pro-epidermal growth factor [K04357]
- EGFR (101652848): epidermal growth factor receptor [K04361; EC 2.7.10.1]
- GRB2 (101660259): growth factor receptor-bound protein 2 isoform X1 [K04364]
- BRAF (101657046): serine/threonine-protein kinase B-raf isoform X3 [K04365; EC 2.7.11.1]
- RAF1 (101656360): RAF proto-oncogene serine/threonine-protein kinase isoform X3 [K04366; EC 2.7.11.1]
- MAP2K1 (101650474): dual specificity mitogen-activated protein kinase kinase 1 [K04368; EC 2.7.12.2]
- MAP2K2 (101643986): dual specificity mitogen-activated protein kinase kinase 2 [K04369; EC 2.7.12.2]
- MAPK3 (101648971): mitogen-activated protein kinase 3 [K04371; EC 2.7.11.24]
- MAPK1 (101661786): mitogen-activated protein kinase 1 [K04371; EC 2.7.11.24]
- ELK1 (101647149): ETS domain-containing protein Elk-1 [K04375]
- MYC (101649029): myc proto-oncogene protein isoform X3 [K04377]
- PAK1 (101645746): serine/threonine-protein kinase PAK 1 [K04409; EC 2.7.11.1]
- PAK2 (101655687): serine/threonine-protein kinase PAK 2 [K04410; EC 2.7.11.1]
- MAP2K4 (101647011): dual specificity mitogen-activated protein kinase kinase 4 isoform X1 [K04430; EC 2.7.12.2]
- MAP2K7 (101663385): dual specificity mitogen-activated protein kinase kinase 7 isoform X1 [K04431; EC 2.7.12.2]
- CRK (101644047): adapter molecule crk [K04438]
- CRKL (101660211): crk-like protein [K04438]
- MAPK8 (101645489): mitogen-activated protein kinase 8 isoform X1 [K04440; EC 2.7.11.24]
- MAPK9 (101653598): mitogen-activated protein kinase 9 isoform X1 [K04440; EC 2.7.11.24]
- MAPK10 (101654493): mitogen-activated protein kinase 10 isoform X1 [K04440; EC 2.7.11.24]
- JUN (101656959): transcription factor AP-1 [K04448]
- AKT2 (101643102): RAC-beta serine/threonine-protein kinase [K04456; EC 2.7.11.1]
- AKT1 (101649881): RAC-alpha serine/threonine-protein kinase [K04456; EC 2.7.11.1]
- AKT3 (101655315): RAC-gamma serine/threonine-protein kinase isoform X1 [K04456; EC 2.7.11.1]
- CAMK2B (101638605): calcium/calmodulin-dependent protein kinase type II subunit beta isoform X1 [K04515; EC 2.7.11.17]
- CAMK2G (101644337): calcium/calmodulin-dependent protein kinase type II subunit gamma [K04515; EC 2.7.11.17]
- CAMK2D (101651457): calcium/calmodulin-dependent protein kinase type II subunit delta isoform X3 [K04515; EC 2.7.11.17]
- CAMK2A (101664486): calcium/calmodulin-dependent protein kinase type II subunit alpha isoform X1 [K04515; EC 2.7.11.17]
- RPS6KB2 (101652873): ribosomal protein S6 kinase beta-2 [K04688; EC 2.7.11.1]
- RPS6KB1 (101653358): ribosomal protein S6 kinase beta-1 isoform X1 [K04688; EC 2.7.11.1]
- CBL (101649648): E3 ubiquitin-protein ligase CBL [K04707; EC 2.3.2.27]
- ERBB2 (101647544): receptor tyrosine-protein kinase erbB-2 [K05083; EC 2.7.10.1]
- ERBB3 (101663176): LOW QUALITY PROTEIN: receptor tyrosine-protein kinase erbB-3 [K05084; EC 2.7.10.1]
- ERBB4 (101652176): receptor tyrosine-protein kinase erbB-4 isoform X1 [K05085; EC 2.7.10.1]
- NRG1 (101645133): neuregulin 1 [K05455]
- NRG2 (101650179): neuregulin 2 [K05456]
- NRG3 (101652330): neuregulin 3 [K05457]
- SRC (101640115): proto-oncogene tyrosine-protein kinase Src isoform X1 [K05704; EC 2.7.10.2]
- PTK2 (101647889): focal adhesion kinase 1 isoform X12 [K05725; EC 2.7.10.2]
- PAK3 (101657127): serine/threonine-protein kinase PAK 3 isoform X3 [K05733; EC 2.7.11.1]
- PAK4 (101640920): serine/threonine-protein kinase PAK 4 [K05734; EC 2.7.11.1]
- 101658717: serine/threonine-protein kinase PAK 6 [K05735; EC 2.7.11.1]
- PAK5 (101646840): serine/threonine-protein kinase PAK 5 [K05736; EC 2.7.11.1]
- PLCG2 (101644253): 1-phosphatidylinositol 4,5-bisphosphate phosphodiesterase gamma-2 [K05859; EC 3.1.4.11]
- SHC1 (101638643): SHC-transforming protein 1 [K06279]
- ABL1 (101659985): tyrosine-protein kinase ABL1 isoform X1 [K06619; EC 2.7.10.2]
- CDKN1B (101641071): cyclin-dependent kinase inhibitor 1B [K06624]
- CDKN1A (101660587): cyclin-dependent kinase inhibitor 1 [K06625]
- MTOR (101664135): serine/threonine-protein kinase mTOR isoform X1 [K07203; EC 2.7.11.1]
- 101645648: eukaryotic translation initiation factor 4E-binding protein 1-like [K07205]
- EIF4EBP1 (101651127): eukaryotic translation initiation factor 4E-binding protein 1 [K07205]
- NCK1 (101657243): NCK adaptor protein 1 [K07365]
- KRAS (101639926): GTPase KRas isoform X3 [K07827]
- 101649328: GTPase NRas-like [K07828]
- NRAS (101653520): GTPase NRas [K07828]
- HBEGF (101645564): proheparin-binding EGF-like growth factor [K08523]
- TGFA (101659761): protransforming growth factor alpha [K08774]
- ARAF (101648298): serine/threonine-protein kinase A-Raf isoform X1 [K08845; EC 2.7.11.1]
- ABL2 (101639968): tyrosine-protein kinase ABL2 isoform X2 [K08887; EC 2.7.10.2]
- GAB1 (101653483): GRB2-associated-binding protein 1 isoform X1 [K09593]
- AREG (101649279): amphiregulin [K09782]
- BTC (101649914): betacellulin [K09783]
- EREG (101648960): proepiregulin [K09784]
- 101661325: signal transducer and activator of transcription 5A [K11223]
- 101661010: signal transducer and activator of transcription 5B [K11224]
- SHC2 (101644867): SHC-transforming protein 2 [K17447]
- SHC3 (101644193): SHC-transforming protein 3 [K17448]
- SHC4 (101654517): SHC-transforming protein 4 isoform X1 [K17449]
- PRKCB (101657103): protein kinase C beta type [K19662; EC 2.7.11.13]
- PRKCG (101651846): protein kinase C gamma type [K19663; EC 2.7.11.13]
- CBLB (101641844): E3 ubiquitin-protein ligase CBL-B isoform X1 [K22517; EC 2.3.2.27]
